Photosynthesis > calvin cycle > ribulose-1,5-bisphosphat carboxylase/oxygenase (RuBisCo) activity > RuBisCo regulation > xylulose-1,5-bisphosphate phosphatase (CbbY)
Beta vulgaris, MapMan bin assignment (PLAZA 5.0)

Identifier: 1.2.1.3.3
Parent bin: Photosynthesis > calvin cycle > ribulose-1,5-bisphosphat carboxylase/oxygenase (RuBisCo) activity > RuBisCo regulation

Genes assigned to this bin (1):
- EL10Ac7g18055
